# Fatty acid degradation - Clostridium septicum
KEGG pathway csep00071
Organism: Clostridium septicum (Prokaryotes > Bacteria > Clostridia > Clostridium)
Derived from the reference map by orthology, which does not show that the pathway is active here.
Class: Metabolism > Lipid metabolism

Reactions:
Hexanoyl-CoA => trans-Hex-2-enoyl-CoA. Hexanoyl-CoA + FAD <=> trans-Hex-2-enoyl-CoA + FADH2 (R04751, EC 1.3.8.1). Catalysed by butyryl-CoA dehydrogenase: CP523_09560, CP523_14770.
3-Oxohexanoyl-CoA <=> Butanoyl-CoA + Acetyl-CoA. Acetyl-CoA + Butanoyl-CoA <=> CoA + 3-Oxohexanoyl-CoA (R01177, EC 2.3.1.9). Catalysed by acetyl-CoA C-acetyltransferase: CP523_10150.
Butanoyl-CoA => Crotonoyl-CoA. Butanoyl-CoA + FAD <=> FADH2 + Crotonoyl-CoA (R01175, EC 1.3.8.1). Catalysed by butyryl-CoA dehydrogenase: CP523_09560, CP523_14770.
Acetoacetyl-CoA <=> Acetyl-CoA. 2 Acetyl-CoA <=> CoA + Acetoacetyl-CoA (R00238, EC 2.3.1.9). Catalysed by acetyl-CoA C-acetyltransferase: CP523_10150.
Primary alcohol <=> Aldehyde. Primary alcohol + NAD+ <=> Aldehyde + NADH + H+ (R00623, EC 1.1.1.1). Catalysed by acetaldehyde dehydrogenase / alcohol dehydrogenase: CP523_01205.
Aldehyde <=> Fatty acid. Aldehyde + NAD+ + H2O <=> Fatty acid + NADH + H+ (R00631, EC 1.2.1.3). Catalysed by aldehyde dehydrogenase (NAD+): CP523_09520.
